A KEGG organism pathway
Organism: Spiroplasma turonicum (Prokaryotes > Bacteria > Mycoplasmatota > Spiroplasma)
Derived from the reference map by orthology, which does not show that the pathway is active here.

Reactions
Cys-Gly => Glycine + L-Cysteine. Cys-Gly + H2O <=> L-Cysteine + Glycine (R00899, EC 3.4.11.1). Catalysed by leucyl aminopeptidase: pepA (STURON_001031), pepA (STURON_00778).
R-S-Cysteinylglycine => S-Substituted L-cysteine + Glycine. R-S-Cysteinylglycine + H2O <=> S-Substituted L-cysteine + Glycine (R04951, EC 3.4.11.1). Catalysed by leucyl aminopeptidase: pepA.

Name of this pathway: Glutathione metabolism - Spiroplasma turonicum
KEGG pathway stur00480
Class: Metabolism > Metabolism of other amino acids
